Pyridoxal phosphate biosynthesis in Roseiflexus RS-1

Genome GCF_000016665.1 (Chloroflexota); 4 of 8 orthologous groups present.

- PdxB, 4-phosphoerythronate dehydrogenase (COG1052; EC 1.1.1.290): ROSERS_RS01110 (WP_011955011.1, 340 aa), ROSERS_RS22435 (WP_011959027.1, 331 aa)
- pdxH, Pyridoxine/pyridoxamine 5'-phosphate oxidase (COG0259; EC 1.4.3.5): ROSERS_RS02190 (WP_011955211.1, 211 aa)
- SNZ1, Pyridoxal 5'-phosphate synthase subunit PdxS (COG0214; EC 4.3.3.6): ROSERS_RS16665 (WP_011957941.1, 293 aa)
- SNZ2, Pyridoxal 5'-phosphate synthase subunit PdxT (glutamine amidotransferase) (COG0311; EC 4.3.3.6): ROSERS_RS16660 (WP_011957940.1, 189 aa)
Not found in this genome: dxs (COG1154), pdxA (COG1995), pdxJ (COG0854), pdxK (COG2240)
